Organism: Hymenobacter polaris. Proteins placed by automatic annotation (unreviewed entries).

Sub-pathway: L-leucine from 3-methyl-2-oxobutanoate
Step 2 of 4: 3-isopropylmalate dehydratase (EC 4.2.1.33). Genes: leuC (HHL22_21020, A0A7Y0AHW4), leuD (HHL22_21015, A0A7Y0AI18)
  (2R,3S)-3-isopropylmalate = (2S)-2-isopropylmalate [RHEA:32287]
Step 3 of 4: 3-isopropylmalate dehydrogenase (EC 1.1.1.85). Genes: leuB (HHL22_21010, A0A7Y0AI35)
  (2R,3S)-3-isopropylmalate + NAD(+) = 4-methyl-2-oxopentanoate + CO2 + NADH [RHEA:32271]
Step 4 of 4: branched-chain-amino-acid transaminase (EC 2.6.1.42). Genes: HHL22_19965 (A0A7Y0FPE9)
  L-isoleucine + 2-oxoglutarate = (S)-3-methyl-2-oxopentanoate + L-glutamate [RHEA:24801]
  L-valine + 2-oxoglutarate = 3-methyl-2-oxobutanoate + L-glutamate [RHEA:24813]
  L-leucine + 2-oxoglutarate = 4-methyl-2-oxopentanoate + L-glutamate [RHEA:18321]

Pathway: L-leucine biosynthesis (amino-acid biosynthesis) in Hymenobacter polaris.
